Methionine and cysteine metabolism in Salmonella bongori serovar 66 z41 str SA19983605
Subsystem of AGORA2 Salmonella bongori serovar 66 z41 str SA19983605, a genome-scale metabolic model of Salmonella bongori serovar 66 z41 str SA19983605, version 2.01. It holds 21 reactions and 19 genes.

- L-homoserine + Succinyl-CoA => Coenzyme A + O-Succinyl-L-homoserine in the cytosol. homoserine O-succinyltransferase (EC 2.3.1.46), encoded by LFZ56_RS20395.
- L-cysteine + O-Succinyl-L-homoserine <=> L-cystathionine + proton + Succinate in the cytosol. O-succinylhomoserine lyase reversible (EC 4.2.99.9), encoded by LFZ56_RS20760.
- L-cystathionine + Water => L-homocysteine + Ammonium + Pyruvate in the cytosol. cystathionine b-lyase (EC 4.4.1.8), encoded by LFZ56_RS03535.
- S-Adenosyl-L-methionine + L-homocysteine => S-Adenosyl-L-homocysteine + proton + L-methionine in the cytosol. homocysteine S-methyltransferase (EC 2.1.1.10), encoded by LFZ56_RS16675.
- 5 Methyltetrahydropteroyltri L glutamate + S-Adenosyl-L-homocysteine + proton <=> S-Adenosyl-L-methionine + Tetrahydropteroyltri L glutamate in the cytosol. Methyltransferase (EC 2.1.1.-), encoded by LFZ56_RS21380.
- S-Adenosyl-L-homocysteine + Water <=> Adenine + S-Ribosyl-L-homocysteine in the cytosol. S-adenosylhomocysteine nucleosidase reversible (EC 3.2.2.9), encoded by LFZ56_RS17400 and LFZ56_RS17400.
- S-Ribosyl-L-homocysteine => 4,5-dihydroxy-2,3-pentanedione + L-homocysteine in the cytosol. S-ribosylhomocysteine cleavage enzyme (EC 4.4.1.21), encoded by LFZ56_RS05295.
- L-homocysteine + S-Methyl-L-methionine => proton + 2 L-methionine in the cytosol. Homocysteine Methyltransferase (EC 2.1.1.10), encoded by LFZ56_RS16675.
- ATP + Water + L-methionine => S-Adenosyl-L-methionine + hydrogenphosphate + Diphosphate in the cytosol. Methionine Adenosyltransferase (EC 2.5.1.6), encoded by LFZ56_RS03935.
- L-Methionine Sulfoxide + Reduced thioredoxin <=> Water + L-methionine + Oxidized thioredoxin in the cytosol. L-methionine-S-oxide reductase, reversible (EC 1.8.4.13, 1.8.4.14), encoded by LFZ56_RS19285.
- 5-Methyltetrahydrofolate + L-homocysteine <=> proton + L-methionine + 5,6,7,8-Tetrahydrofolate in the cytosol. 5-MethyltetrahydrofolateL-homocysteine S-methyltransferase (EC 2.1.1.13), encoded by LFZ56_RS20365.
- O-Acetyl-L-serine + Reduced thioredoxin + thiosulfate(2-) <=> Acetate + L-cysteine + proton + Sulfite + Oxidized thioredoxin in the cytosol. cysteine synthase (Thiosulfate) (EC 2.5.1.47), encoded by LFZ56_RS06450.
- L-cysteine + Water => Hydrogen sulfide + Ammonium + Pyruvate in the cytosol. Cysteine Desulfhydrase (EC 4.4.1.1), encoded by LFZ56_RS03535.
- O-Acetyl-L-serine + Hydrogen sulfide => Acetate + L-cysteine + proton in the cytosol. cysteine synthase (EC 2.5.1.47), encoded by LFZ56_RS06450 or LFZ56_RS06410.
- O-Acetyl-L-homoserine + L-cysteine => Acetate + L-cystathionine + proton in the cytosol. O-Acetyl-L-homoserine succinate-lyase (adding cysteine) (EC 2.5.1.48), encoded by LFZ56_RS20760.
- 5 Methyltetrahydropteroyltri L glutamate + L-homocysteine => L-methionine + Tetrahydropteroyltri L glutamate in the cytosol. 5 methyltetrahydropteroyltriglutamate homocysteine S methyltransferase (EC 2.1.1.14), encoded by LFZ56_RS21380.
- Water + O-Succinyl-L-homoserine <=> 2-Oxobutanoate + proton + Ammonium + Succinate in the cytosol. O-succinylhomoserine lyase (elimination), reversible (EC 4.2.99.9), encoded by LFZ56_RS20760.
- Phosphoadenosine phosphosulfate + Reduced thioredoxin => 2 proton + adenosine 3,5-bismonophosphate(4-) + Sulfite + Oxidized thioredoxin in the cytosol. RE3009C, encoded by LFZ56_RS04675 and unknown gene.
- Acetyl-CoA + L-serine => O-Acetyl-L-serine + Coenzyme A in the cytosol. Serine acetyltransferase (EC 2.3.1.30), encoded by LFZ56_RS00630.
- 2-keto-4-methylthiobutyrate + L-glutamate => 2-Oxoglutarate + L-methionine in the cytosol. 2-keto-4-methylthiobutyrate transamination (EC 2.6.1.5, 2.6.1.57), encoded by LFZ56_RS15680.
- L-serine => Ammonium + Pyruvate in the cytosol. L-Serine Ammonia-Lyase Ec:4.3.1.17, encoded by (LFZ56_RS09435 or LFZ56_RS04535 or LFZ56_RS07655 or LFZ56_RS02885) and (LFZ56_RS02885 or LFZ56_RS04535 or LFZ56_RS07655 or LFZ56_RS09435).